A KEGG organism pathway
Organism: Klebsiella grimontii (Prokaryotes > Bacteria > Enterobacteria > Klebsiella)
Derived from the reference map by orthology, which does not show that the pathway is active here.

[Reaction sequence 1]
Step 1: Pyruvate + Thiamin diphosphate => 2-(alpha-Hydroxyethyl)thiamine diphosphate. Pyruvate + Thiamin diphosphate <=> 2-(alpha-Hydroxyethyl)thiamine diphosphate + CO2 (R00014, EC 1.2.4.1). Catalysed by pyruvate dehydrogenase E1 component: aceE (JJJ10_23205).
Step 2: 2-(alpha-Hydroxyethyl)thiamine diphosphate + Enzyme N6-(lipoyl)lysine <=> [Dihydrolipoyllysine-residue acetyltransferase] S-acetyldihydrolipoyllysine + Thiamin diphosphate (R03270, EC 1.2.4.1). Catalysed by pyruvate dehydrogenase E1 component: aceE.
Step 3: [Dihydrolipoyllysine-residue acetyltransferase] S-acetyldihydrolipoyllysine <=> Acetyl-CoA + Enzyme N6-(dihydrolipoyl)lysine. Acetyl-CoA + Enzyme N6-(dihydrolipoyl)lysine <=> CoA + [Dihydrolipoyllysine-residue acetyltransferase] S-acetyldihydrolipoyllysine (R02569, EC 2.3.1.12). Catalysed by pyruvate dehydrogenase E2 component (dihydrolipoyllysine-residue acetyltransferase): JJJ10_14220, aceF (JJJ10_23200).
* Alternative to steps 1-3: Pyruvate => Acetyl-CoA. Pyruvate + CoA + NAD+ <=> Acetyl-CoA + CO2 + NADH + H+ (R00209, EC 1.2.1.104). Catalysed by pyruvate dehydrogenase E1 component: aceE; dihydrolipoyl dehydrogenase: lpdA (JJJ10_14225), lpdA (JJJ10_23195); pyruvate dehydrogenase E2 component (dihydrolipoyllysine-residue acetyltransferase): JJJ10_14220, aceF. Alternatively: 2 Reduced ferredoxin + Acetyl-CoA + CO2 + 2 H+ <=> 2 Oxidized ferredoxin + Pyruvate + CoA (R01196, EC 1.2.7.1). Catalysed by pyruvate-ferredoxin/flavodoxin oxidoreductase: nifJ (JJJ10_09530), nifJ (JJJ10_15565). Alternatively: Pyruvate + CoA + Oxidized flavodoxin <=> Acetyl-CoA + CO2 + Reduced flavodoxin (R10866, EC 1.2.8.1). Catalysed by pyruvate-ferredoxin/flavodoxin oxidoreductase: nifJ.
Step 4: Enzyme N6-(dihydrolipoyl)lysine <=> Enzyme N6-(lipoyl)lysine. Enzyme N6-(dihydrolipoyl)lysine + NAD+ <=> Enzyme N6-(lipoyl)lysine + NADH + H+ (R07618, EC 1.8.1.4). Catalysed by dihydrolipoyl dehydrogenase: lpdA.

[Reaction sequence 2]
Step 1: Acetyl-CoA <=> Acetyl phosphate. Acetyl-CoA + Orthophosphate <=> CoA + Acetyl phosphate (R00230, EC 2.3.1.8). Catalysed by phosphotransacetylase: pta (JJJ10_07540); phosphate acetyltransferase: pta (JJJ10_08105); putative phosphotransacetylase: JJJ10_24490.
Step 2: Acetyl phosphate <=> Acetate. ATP + Acetate <=> ADP + Acetyl phosphate (R00315, EC 2.7.2.1). Catalysed by acetate kinase: ackA (JJJ10_08110).

[Reaction sequence 3]
Step 1: Phosphoenolpyruvate + CO2 => Oxaloacetate. Orthophosphate + Oxaloacetate <=> H2O + Phosphoenolpyruvate + CO2 (R00345, EC 4.1.1.31). Catalysed by phosphoenolpyruvate carboxylase: ppc (JJJ10_26980).
Step 2: Oxaloacetate <=> (S)-Malate. (S)-Malate + NAD+ <=> Oxaloacetate + NADH + H+ (R00342, EC 1.1.1.37). Catalysed by malate dehydrogenase: mdh (JJJ10_02580).

[Further reactions]
* (S)-Malate <=> Pyruvate + CO2. (S)-Malate + NADP+ <=> Pyruvate + CO2 + NADPH + H+ (R00216, EC 1.1.1.40). Catalysed by malate dehydrogenase (oxaloacetate-decarboxylating)(NADP+): maeB (JJJ10_07515).
* Pyruvate <=> Phosphoenolpyruvate. ATP + Pyruvate + H2O <=> AMP + Phosphoenolpyruvate + Orthophosphate (R00199, EC 2.7.9.2). Catalysed by pyruvate, water dikinase: ppsA (JJJ10_11915).
* Phosphoenolpyruvate => Pyruvate. ATP + Pyruvate <=> ADP + Phosphoenolpyruvate (R00200, EC 2.7.1.40). Catalysed by pyruvate kinase: pyk (JJJ10_10900), pykF (JJJ10_12020).
* Acetyl phosphate => Acetate. Acetyl phosphate + H2O <=> Acetate + Orthophosphate (R00317, EC 3.6.1.7). Catalysed by acylphosphatase: yccX (JJJ10_18170).
* Acetyl-CoA + Formate <=> Pyruvate. Acetyl-CoA + Formate <=> CoA + Pyruvate (R00212, EC 2.3.1.54). Catalysed by formate C-acetyltransferase: pflB (JJJ10_18500).
* Acetate <=> Acetyl adenylate. ATP + Acetate <=> Diphosphate + Acetyl adenylate (R00316, EC 6.2.1.1). Catalysed by acetyl-CoA synthetase: acs (JJJ10_25765).
* Acetyl adenylate <=> Acetyl-CoA. Acetyl adenylate + CoA <=> AMP + Acetyl-CoA (R00236, EC 6.2.1.1). Catalysed by acetyl-CoA synthetase: acs.
* Acetyl-CoA => Acetoacetyl-CoA. 2 Acetyl-CoA <=> CoA + Acetoacetyl-CoA (R00238, EC 2.3.1.9). Catalysed by acetyl-CoA C-acetyltransferase: JJJ10_04900, JJJ10_05165.
* Acetyl-CoA => (R)-2-Hydroxybutane-1,2,4-tricarboxylate. Acetyl-CoA + H2O + 2-Oxoglutarate <=> (R)-2-Hydroxybutane-1,2,4-tricarboxylate + CoA (R00271, EC 2.3.3.14). Catalysed by homocitrate synthase NifV: nifV (JJJ10_09475).
* Acetyl-CoA => (S)-Malate. (S)-Malate + CoA <=> Acetyl-CoA + H2O + Glyoxylate (R00472, EC 2.3.3.9). Catalysed by malate synthase: aceB (JJJ10_26190).
* (S)-Malate <=> Pyruvate. (S)-Malate + NAD+ <=> Pyruvate + CO2 + NADH + H+ (R00214, EC 1.1.1.38). Catalysed by malate dehydrogenase (oxaloacetate-decarboxylating): JJJ10_14545.
* Pyruvate => Acetate. Pyruvate + Ubiquinone + H2O <=> Acetate + Ubiquinol + CO2 (R03145, EC 1.2.5.1). Catalysed by pyruvate dehydrogenase (quinone): poxB (JJJ10_18665).
* Acetyl-CoA => Malonyl-CoA. ATP + Acetyl-CoA + HCO3- <=> ADP + Orthophosphate + Malonyl-CoA (R00742, EC 6.4.1.2). Catalysed by acetyl-CoA carboxylase, biotin carboxylase subunit: accC (JJJ10_02470); acetyl-CoA carboxylase carboxyl transferase subunit alpha: accA (JJJ10_22800); acetyl-CoA carboxylase carboxyl transferase subunit beta: accD (JJJ10_07975); acetyl-CoA carboxylase biotin carboxyl carrier protein: accB (JJJ10_02475).
* Acetyl-CoA <=> Acetate. Acetyl-CoA + Propanoate <=> Acetate + Propanoyl-CoA (R00928, EC 2.8.3.1). Catalysed by propionate CoA-transferase: JJJ10_04910.
* Acetyl-CoA => alpha-Isopropylmalate. alpha-Isopropylmalate + CoA <=> Acetyl-CoA + 3-Methyl-2-oxobutanoic acid + H2O (R01213, EC 2.3.3.13). Catalysed by 2-isopropylmalate synthase: leuA (JJJ10_06475), leuA (JJJ10_23405).
* Pyruvate <=> (R)-Lactate. (R)-Lactate + Quinone <=> Pyruvate + Hydroquinone (R11591, EC 1.1.5.12). Catalysed by D-lactate dehydrogenase (quinone): dld (JJJ10_08810).
* (R)-Lactate <=> Pyruvate. (R)-Lactate + NAD+ <=> Pyruvate + NADH + H+ (R00704, EC 1.1.1.28). Catalysed by D-lactate dehydrogenase (quinone): dld; D-lactate dehydrogenase: JJJ10_15510.
* Oxaloacetate <=> Phosphoenolpyruvate. ATP + Oxaloacetate <=> ADP + Phosphoenolpyruvate + CO2 (R00341, EC 4.1.1.49). Catalysed by phosphoenolpyruvate carboxykinase (ATP): pckA (JJJ10_01890), pckA (JJJ10_11405).
* Phosphoenolpyruvate => Pyruvate. Nucleoside triphosphate + Pyruvate <=> NDP + Phosphoenolpyruvate (R02320, EC 2.7.1.40). Catalysed by pyruvate kinase: pyk, pykF.
* Oxaloacetate => Pyruvate. Oxaloacetate + 2 Sodium cation <=> Pyruvate + CO2 + 2 Sodium cation (R12212, EC 7.2.4.2). Catalysed by oxaloacetate decarboxylase (Na+ extruding) subunit alpha: oadA (JJJ10_02615), oadA (JJJ10_19385), oadA (JJJ10_23660); oxaloacetate decarboxylase (Na+ extruding) subunit gamma: JJJ10_02610, JJJ10_19390, JJJ10_23655; carboxybiotin decarboxylase: JJJ10_02620, madB (JJJ10_02990), JJJ10_19380, JJJ10_23665.
* (S)-Malate <=> Fumarate. (S)-Malate <=> Fumarate + H2O (R01082, EC 4.2.1.2). Catalysed by fumarate hydratase D: fumD (JJJ10_12025); fumarate hydratase, class I: JJJ10_12780, JJJ10_12930, JJJ10_19575; fumarate hydratase subunit alpha: JJJ10_19410; fumarate hydratase subunit beta: JJJ10_19415; fumarate hydratase, class II: fumC (JJJ10_12785).
* Fumarate => Succinate. Quinone + Succinate <=> Hydroquinone + Fumarate (R02164, EC 1.3.5.1). Catalysed by succinate dehydrogenase flavoprotein subunit: frdA (JJJ10_25410); succinate dehydrogenase iron-sulfur subunit: JJJ10_25415; succinate dehydrogenase subunit C: frdC (JJJ10_25420); succinate dehydrogenase subunit D: frdD (JJJ10_25425).
* (S)-Malate <=> Oxaloacetate. (S)-Malate + FAD <=> Oxaloacetate + FADH2 (R01257, EC 1.1.5.4). Catalysed by malate dehydrogenase (quinone): mqo (JJJ10_08465), mqo (JJJ10_12975).
* (S)-Lactate => Pyruvate. (S)-Lactate + 2 Ferricytochrome c <=> Pyruvate + 2 Ferrocytochrome c + 2 H+ (R00196, EC 1.1.2.3). Catalysed by L-lactate dehydrogenase (cytochrome): lldD (JJJ10_00860).
* (S)-Lactate <=> Pyruvate. (S)-Lactate + NAD+ <=> Pyruvate + NADH + H+ (R00703, EC 1.1.1.27). Catalysed by L-lactate dehydrogenase: JJJ10_13435.
* Ethanol <=> Acetaldehyde. Ethanol + NADP+ <=> Acetaldehyde + NADPH + H+ (R00746, EC 1.1.1.2). Catalysed by alcohol/geraniol dehydrogenase (NADP+): JJJ10_24745; alcohol dehydrogenase (NADP+): JJJ10_00355.
* Acetaldehyde <=> Acetyl-CoA. Acetaldehyde + CoA + NAD+ <=> Acetyl-CoA + NADH + H+ (R00228, EC 1.2.1.10). Catalysed by acetaldehyde dehydrogenase (acetylating): JJJ10_24460; aldehyde dehydrogenase: JJJ10_07555; acetaldehyde dehydrogenase / alcohol dehydrogenase: adhE (JJJ10_11740); acetaldehyde dehydrogenase: JJJ10_12075.
* Acetaldehyde <=> Acetate. Acetaldehyde + NADP+ + H2O <=> Acetate + NADPH + H+ (R00711, EC 1.2.1.-). Catalysed by aldehyde dehydrogenase: JJJ10_06590.
* Ethanol <=> Acetaldehyde. Ethanol + NAD+ <=> Acetaldehyde + NADH + H+ (R00754, EC 1.1.1.1). Catalysed by alcohol dehydrogenase: fucO (JJJ10_27200); S-(hydroxymethyl)glutathione dehydrogenase / alcohol dehydrogenase: JJJ10_15090; alcohol dehydrogenase: eutG (JJJ10_07565); acetaldehyde dehydrogenase / alcohol dehydrogenase: adhE; alcohol dehydrogenase, propanol-preferring: adhP (JJJ10_14565).
* (R)-S-Lactoylglutathione => (R)-Lactate. (R)-S-Lactoylglutathione + H2O <=> Glutathione + (R)-Lactate (R01736, EC 3.1.2.6). Catalysed by hydroxyacylglutathione hydrolase: JJJ10_18380, gloB (JJJ10_22660).
* (R)-Lactaldehyde <=> Methylglyoxal. (R)-Lactaldehyde + NAD+ <=> Methylglyoxal + NADH + H+ (R02527, EC 1.1.1.79). Catalysed by glyoxylate/hydroxypyruvate reductase: JJJ10_06660, ghrA (JJJ10_17410).
* Methylglyoxal => Pyruvate. Methylglyoxal + NAD+ + H2O <=> Pyruvate + NADH + H+ (R00203, EC 1.2.1.22). Catalysed by lactaldehyde dehydrogenase / glycolaldehyde dehydrogenase: aldA (JJJ10_15145).
* (S)-Lactaldehyde => (S)-Lactate. (S)-Lactaldehyde + NAD+ + H2O <=> (S)-Lactate + NADH + H+ (R01446, EC 1.2.1.22). Catalysed by lactaldehyde dehydrogenase / glycolaldehyde dehydrogenase: aldA.
* Methylglyoxal => (R)-Lactate. (R)-Lactate <=> Methylglyoxal + H2O (R09796, EC 4.2.1.130). Catalysed by D-lactate dehydratase / protein deglycase: hchA (JJJ10_09865).
* (R)-S-Lactoylglutathione <=> Methylglyoxal. (R)-S-Lactoylglutathione <=> Glutathione + Methylglyoxal (R02530, EC 4.4.1.5). Catalysed by lactoylglutathione lyase: JJJ10_04920, JJJ10_12395, gloA (JJJ10_12575).

[Other genes on the map]
* ghrB (JJJ10_01090): glyoxylate/hydroxypyruvate reductase GhrB [K00090; EC 1.1.1.79, 1.1.1.81, 1.1.1.215]
* JJJ10_11240: fumarylacetoacetate hydrolase family protein [K29029; EC 5.3.2.2]

[Compounds on the reference map, across all species]
Pyruvate; Acetyl-CoA; Acetate; Oxaloacetate; Succinate; Formate; Thiamin diphosphate; Phosphoenolpyruvate; Malonyl-CoA; Acetaldehyde; Fumarate; (S)-Malate; (S)-Lactate; Acetyl phosphate; (R)-Lactate; Acetoacetyl-CoA; (S)-Lactaldehyde; Ethanol; Methylglyoxal; (R)-Lactaldehyde; (R)-2-Hydroxybutane-1,2,4-tricarboxylate; (R)-2-Ethylmalate; alpha-Isopropylmalate; Acetylenedicarboxylate; (R)-S-Lactoylglutathione; 2-Hydroxyethylenedicarboxylate; 2-(alpha-Hydroxyethyl)thiamine diphosphate; Acetyl adenylate; 2-Propylmalate; Enzyme N6-(lipoyl)lysine; Enzyme N6-(dihydrolipoyl)lysine; [Dihydrolipoyllysine-residue acetyltransferase] S-acetyldihydrolipoyllysine

This pathway is Pyruvate metabolism - Klebsiella grimontii.
KEGG pathway kgr00620
Class: Metabolism > Carbohydrate metabolism

[Modules complete in this genome]
* Phosphate acetyltransferase-acetate kinase pathway, acetyl-CoA => acetate (M00579)
* CAM (Crassulacean acid metabolism), dark (M00168)
* Pyruvate oxidation, pyruvate => acetyl-CoA (M00307)

[Related pathways]
* Glycolysis / Gluconeogenesis; Citrate cycle (TCA cycle); Fatty acid biosynthesis; Alanine, aspartate and glutamate metabolism; Glycine, serine and threonine metabolism; Valine, leucine and isoleucine biosynthesis; Lysine biosynthesis; Glyoxylate and dicarboxylate metabolism; Propanoate metabolism; Butanoate metabolism; Nicotinate and nicotinamide metabolism
